Organism: Mus musculus (translated from human by orthology)
Evidence: text mining, prediction, high-throughput screens or automatic expansion of pathway diagrams; not curated as such by hand

Text-mined or predicted regulation:
Transcription factors without a cited paper, each regulates transcription of [this gene product]: Arnt, Atf1, Atf7, Cebpb, Cebpg, Creb3, Fosl1, Foxk2, Foxo1, Foxp1, Gata1, Gm28047, Hmbox1, Hoxb13, Ikzf1, Irf9, Jun, Mafg, Meis2, Nfe2, Nfe2l2, Nr2f2, Runx2, Smad1, Sox6, Zeb2, Zfp644, Znf24 [ReMap, DoRothEA confidence D]; Ctcf, E2f4, Egr1, Esr1, Fos, Gata3, Prdm14, Sox2, Stat1, Tfap2c [PAZAR, DoRothEA confidence D]; Foxa1, Gata2 [PAZAR, ReMap, DoRothEA confidence B]; Nfe2l1, Pbx2 [HOCOMOCO, ReMap, DoRothEA confidence C]; Pknox1 [JASPAR, ReMap, DoRothEA confidence C]; Spi1, Znf263 [HOCOMOCO, JASPAR, PAZAR, DoRothEA confidence C]; Tal1 [ARACNe-GTEx, PAZAR, ReMap, DoRothEA confidence B]

Target: Arhgap6
Identifier: O54834
Protein name: Rho GTPase-activating protein 6